Phosphate and sulfur in Sinorhizobium medicae WSM419
Subsystem of EMBL GEMs Sinorhizobium medicae WSM419, a genome-scale metabolic model of Sinorhizobium medicae WSM419. It holds 7 reactions and 1 gene.
The model file names no subsystems; reactions are grouped by the subsystem or pathway that their identifiers have in BiGG, VMH, KEGG or MetaCyc, so a group may be only a fragment of its pathway.

- O2 + Ethanesulfonate + Flavin mononucleotide reduced → Acetaldehyde + FMN + H+ + H2O + Sulfite in the cytosol. FMN dependent monooxygenase  ethanesulfonate, encoded by YP_001314314.1.
- Methanesulfonate + O2 + Flavin mononucleotide reduced → Formaldehyde + FMN + H+ + H2O + Sulfite in the cytosol. FmnRD dependent monooxygenase  methanesulfonate, encoded by YP_001314314.1.
- O2 + Butanesulfonate + Flavin mononucleotide reduced → Butanal + FMN + H+ + H2O + Sulfite in the cytosol. FMN dependent monooxygenase  butanesulfonate, encoded by YP_001314314.1.
- O2 + Flavin mononucleotide reduced + Hexanesulfonate → FMN + H+ + H2O + Sulfite + Hexanal in the cytosol. FMN dependent monooxygenase  hexanesulfonate, encoded by YP_001314314.1.
- O2 + Taurine + Flavin mononucleotide reduced → FMN + H+ + H2O + Sulfite + Aminoacetaldehyde in the cytosol. FMN dependent monooxygenase  taurine, encoded by YP_001314314.1.
- O2 + Flavin mononucleotide reduced + Sulfoacetate → FMN + Glyoxylate + H+ + H2O + Sulfite in the cytosol. FMN dependent monooxygenase  sulfoacetate, encoded by YP_001314314.1.
- O2 + Flavin mononucleotide reduced + Isethionate → FMN + Glycolaldehyde + H+ + H2O + Sulfite in the cytosol. FMN dependent monooxygenase  isethionate, encoded by YP_001314314.1.